L-serine biosynthesis in Salinibacillus kushneri

Class: Amino-acid biosynthesis. Proteins placed by automatic annotation (unreviewed entries).

Sub-pathway: L-serine from 3-phospho-D-glycerate
Step 1 of 3: phosphoglycerate dehydrogenase (EC 1.1.1.95); 2-oxoglutarate reductase (EC 1.1.1.399). Genes: SAMN05421676_102175 (A0A1I0AJJ2)
  (2R)-3-phosphoglycerate + NAD(+) = 3-phosphooxypyruvate + NADH + H(+) [RHEA:12641]
  (R)-2-hydroxyglutarate + NAD(+) = 2-oxoglutarate + NADH + H(+) [RHEA:49612]
